Organism: Drosophila melanogaster
Source: FlyCyc (gene list; steps from MetaCyc) (computationally predicted pathway/genome database)

Reaction steps:
1. D-glucopyranose 6-phosphate + NADP+ => 6-phospho D-glucono-1,5-lactone + NADPH + H+ (EC 1.1.1.49)
2. 6-phospho D-glucono-1,5-lactone + H2O => H+ + D-gluconate 6-phosphate (EC 3.1.1.31)
3. D-gluconate 6-phosphate + NADP+ => D-ribulose 5-phosphate + CO2 + NADPH (EC 1.1.1.44)

Genes (5): CG7140, Zw-RA, Zw, Pgd, Ndf

The pathway described above is: pentose phosphate pathway (oxidative branch)

Identifier: OXIDATIVEPENT-PWY
Pathway class: Pentose Phosphate Pathways
Part of: pentose phosphate pathway
Linked pathways: D-ribulose 5-phosphate -> pentose phosphate pathway (non-oxidative branch) I; D-gluconate 6-phosphate -> Entner-Doudoroff shunt
Expected taxonomic range: Eukaryota; Bacteria
